MapMan bin: Cell cycle organisation > organelle division > plastid division > peptidoglycan system > UDP-N-acetylmuramic acid formation
Species: Physcomitrium patens
Database: MapMan bin assignment (PLAZA 5.0)
Identifier: 13.6.1.8.1
Parent bin: Cell cycle organisation > organelle division > plastid division > peptidoglycan system
Child terms with annotated genes: Cell cycle organisation > organelle division > plastid division > peptidoglycan system > UDP-N-acetylmuramic acid formation > enzyme MurA (2); Cell cycle organisation > organelle division > plastid division > peptidoglycan system > UDP-N-acetylmuramic acid formation > enzyme MurB (1)

Cell cycle organisation > organelle division > plastid division > peptidoglycan system > UDP-N-acetylmuramic acid formation > enzyme MurA (2):
- LOC112296104 (uncharacterized LOC112296104)
- LOC112275125 (uncharacterized LOC112275125)

Cell cycle organisation > organelle division > plastid division > peptidoglycan system > UDP-N-acetylmuramic acid formation > enzyme MurB (1):
- LOC112286324 (uncharacterized LOC112286324)
